Acarbose and validamycin biosynthesis - Agromyces mangrovi Wang et al. 2018
KEGG pathway amav00525
Organism: Agromyces mangrovi Wang et al. 2018 (Prokaryotes > Bacteria > Actinomycetota > Agromyces)
Projected from a reference pathway through KEGG orthologs, so not all of it need apply to this organism.
Class: Metabolism > Biosynthesis of other secondary metabolites

Reactions
* Acarbose => Acarbose 7IV-phosphate. ATP + Acarbose <=> ADP + Acarbose 7IV-phosphate (R11184, EC 2.7.1.187). Catalysed by acarbose 7IV-phosphotransferase: GCM10025877_32180.
* D-Glucose 1-phosphate => dTDP-glucose. dTTP + D-Glucose 1-phosphate <=> Diphosphate + dTDP-glucose (R02328, EC 2.7.7.24). Catalysed by glucose-1-phosphate thymidylyltransferase: rmlA (GCM10025877_27200).
* dTDP-glucose => dTDP-4-oxo-6-deoxy-D-glucose. dTDP-glucose <=> dTDP-4-oxo-6-deoxy-D-glucose + H2O (R06513, EC 4.2.1.46). Catalysed by dTDP-glucose 4,6-dehydratase: GCM10025877_27160.
